EMBL GEMs Kitasatospora azatica KCTC 9699: Methionine Metabolism
Organism: Kitasatospora azatica KCTC 9699
12 reactions and 10 genes.
The model file names no subsystems; reactions are grouped by the subsystem or pathway that their identifiers have in BiGG, VMH, KEGG or MetaCyc, so a group may be only a fragment of its pathway.

reaction | equation | compartment | EC | gene rule | PMID
Adenosylhomocysteinase | S-Adenosyl-L-homocysteine + H2O ⇌ Adenosine + L-Homocysteine | cytosol | 3.3.1.1 | WP_035848617.1 | -
Cystathionine beta synthase | L-Homocysteine + L-Serine → L-Cystathionine + H2O | cytosol | 4.2.1.22 | WP_035846828.1 | -
Cystathionine g lyase | L-Cystathionine + H2O → 2-Oxobutanoate + L-Cysteine + Ammonium | cytosol | 4.4.1.1 | - | -
Homocysteine S-methyltransferase | S-Adenosyl-L-methionine + L-Homocysteine → S-Adenosyl-L-homocysteine + H+ + L-Methionine | cytosol | 2.1.1.10 | WP_035845245.1 or WP_035847953.1 | -
S-adenosylhomocysteine nucleosidase | S-Adenosyl-L-homocysteine + H2O → Adenine + S-Ribosyl-L-homocysteine | cytosol | 3.2.2.9 | WP_035842121.1 | -
Cytosine 5 methyltransferase | S-Adenosyl-L-methionine + Cytosine ⇌ S-Adenosyl-L-homocysteine + H+ + 5-Methylcytosine | cytosol | 2.1.1.37 | WP_083977751.1 | -
Methionine adenosyltransferase | ATP + H2O + L-Methionine → S-Adenosyl-L-methionine + Phosphate + Diphosphate | cytosol | 2.5.1.6 | WP_035840775.1 | -
Methionine oxidation (spontaneous) | Hydrogen peroxide + L-Methionine → H2O + L-Methionine Sulfoxide | cytosol | - | none (spontaneous) | -
L-methionine-S-oxide reductase | L-Methionine Sulfoxide + Reduced thioredoxin → H2O + L-Methionine + Oxidized thioredoxin | cytosol | 1.8.4.14 | WP_035850878.1 | -
Methionine oxidation 2 (spontaneous) | Hydrogen peroxide + L-Methionine → H2O + L-methionine-R-sulfoxide | cytosol | - | none (spontaneous) | -
L-methionine-R-sulfoxide reductase | L-methionine-R-sulfoxide + Reduced thioredoxin → H2O + L-Methionine + Oxidized thioredoxin | cytosol | 1.8.4.14 | WP_035842024.1 | -
Methionine synthase | 5-Methyltetrahydrofolate + L-Homocysteine → H+ + L-Methionine + 5,6,7,8-Tetrahydrofolate | cytosol | 2.1.1.13 | WP_035851245.1 | -